FMN biosynthesis in Siansivirga zeaxanthinifaciens CC-SAMT-1

Class: Cofactor biosynthesis. Proteins placed by automatic annotation (unreviewed entries).

Sub-pathway: FMN from riboflavin (ATP route)
Step 1 of 1: riboflavin kinase (EC 2.7.1.26); FAD synthase (EC 2.7.7.2). Genes: AW14_04435 (A0A0C5W747)
  riboflavin + ATP = FMN + ADP + H(+) [RHEA:14357]
  FMN + ATP + H(+) = FAD + diphosphate [RHEA:17237]
